DUMP biosynthesis in Aliirhizobium cellulosilyticum

Class: Pyrimidine metabolism. Proteins placed by automatic annotation (unreviewed entries).

Sub-pathway: dUMP from dCTP (dUTP route)
Step 2 of 2: dUTP diphosphatase (EC 3.6.1.23). Genes: dut (GGE31_003374, A0A7W6WPH3)
  dUTP + H2O = dUMP + diphosphate + H(+) [RHEA:10248]
